One subsystem of Path2Models BMID000000142380, a genome-scale metabolic model of uncultured Sulfuricurvum sp. RIFRC-1: 8 reactions and 9 genes.
The model assigns no subsystems; reactions are grouped by the KEGG pathway of their KEGG reaction, so a group may be only a fragment of its pathway. Arrows are two-way because the pipeline did not curate directions.

- acetate + L-cysteine zwitterion ⇌ O-acetyl-L-serine zwitterion + hydrogen sulfide in the intracellular. O3-acetyl-L-serine:hydrogen-sulfide 2-amino-2-carboxyethyltransferase (EC 2.5.1.47, 2.5.1.49, 2.5.1.65, 4.2.99.8), encoded by B649_02560 or B649_04365.
- CoA + O-acetyl-L-serine zwitterion ⇌ acetyl-CoA(4-) + L-serine in the intracellular. acetyl-CoA:L-serine O-acetyltransferase (EC 2.3.1.30), encoded by B649_06400.
- H(+) + thioredoxin disulfide + adenosine 3',5'-bisphosphate + HSO(3)(-) ⇌ thioredoxin + 3'-phosphoadenosine-5'-phosphosulfate in the intracellular. adenosine 3',5'-bisphosphate,sulfite:oxidized-thioredoxin oxidoreductase (3'-phosphoadenosine-5'-phosphosulfate -forming) (EC 1.8.4.8), encoded by B649_04375.
- H(+) + 3'-phosphoadenosine-5'-phosphosulfate + ADP ⇌ adenosine 5'-phosphosulfate + ATP in the intracellular. ATP:adenylylsulfate 3'-phosphotransferase (EC 2.7.1.25), encoded by B649_08585 or B649_08580.
- H(+) + ATP + sulfate ⇌ diphosphate(3-) + adenosine 5'-phosphosulfate in the intracellular. ATP:sulfate adenylyltransferase (EC 2.7.7.4), encoded by B649_03240 or B649_04380 or B649_08600.
- H2O + 3'-phosphoadenosine-5'-phosphosulfate ⇌ adenosine 5'-phosphosulfate + phosphate in the intracellular. 3'-Phospho-5'-adenylyl sulfate 3'-phosphohydrolase (EC 3.1.3.7), encoded by B649_08580 or B649_08585.
- H(+) + sulfate + ADP ⇌ adenosine 5'-phosphosulfate + phosphate in the intracellular. ADP:sulfate adenylyltransferase (EC 2.7.7.5), encoded by B649_03240 or B649_04380 or B649_08600.
- H2O + adenosine 5'-phosphosulfate ⇌ 2 H(+) + AMP + sulfate in the intracellular. Adenylylsulfate sulfohydrolase (EC 3.6.2.1), encoded by B649_03240 or B649_04380 or B649_08600.

Subsystem: Sulfur metabolism